Organism: Oropetium thomaeum
Source: MapMan bin assignment (PLAZA 5.0)

Catalytic component CNX6 (2):
Ot_Chr1_g14331 Ot_Chr4_gn35414

Sulfur carrier component CNX7 (1):
Ot_Chr1_g02472

MapMan bin: Coenzyme metabolism > molybdenum cofactor biosynthesis > molybdopterin biosynthesis > molybdopterin synthase complex
Identifier: 7.1.2.2
Parent bin: Coenzyme metabolism > molybdenum cofactor biosynthesis > molybdopterin biosynthesis
Child terms with annotated genes: Coenzyme metabolism > molybdenum cofactor biosynthesis > molybdopterin biosynthesis > molybdopterin synthase complex > catalytic component CNX6 (2); Coenzyme metabolism > molybdenum cofactor biosynthesis > molybdopterin biosynthesis > molybdopterin synthase complex > sulfur carrier component CNX7 (1)
